A KEGG organism pathway
Organism: Sulfolobales archaeon HS-7 (Prokaryotes > Archaea > Thermoproteota > unclassified Sulfolobales)
Genes are placed on KEGG's reference pathway by orthology. The organism may not use every step.

## Reaction sequence 1
(1) D-Glucose 1-phosphate => dTDP-glucose. dTTP + D-Glucose 1-phosphate <=> Diphosphate + dTDP-glucose (R02328, EC 2.7.7.24). Catalysed by glucose-1-phosphate thymidylyltransferase: HS7_05190, HS7_06440; UDP-N-acetylglucosamine diphosphorylase / glucose-1-phosphate thymidylyltransferase / UDP-N-acetylgalactosamine diphosphorylase / glucosamine-1-phosphate N-acetyltransferase / galactosamine-1-phosphate N-acetyltransferase: HS7_08090.
(2) dTDP-glucose => dTDP-4-oxo-6-deoxy-D-glucose. dTDP-glucose <=> dTDP-4-oxo-6-deoxy-D-glucose + H2O (R06513, EC 4.2.1.46). Catalysed by dTDP-glucose 4,6-dehydratase: HS7_05200.
(3) dTDP-4-oxo-6-deoxy-D-glucose <=> dTDP-4-dehydro-beta-L-rhamnose (R06514, EC 5.1.3.13). Catalysed by dTDP-4-dehydrorhamnose 3,5-epimerase: HS7_15680.
(4) dTDP-4-dehydro-beta-L-rhamnose => dTDP-L-rhamnose. dTDP-L-rhamnose + NADP+ <=> dTDP-4-dehydro-beta-L-rhamnose + NADPH + H+ (R02777, EC 1.1.1.133). Catalysed by dTDP-4-dehydrorhamnose reductase: HS7_05210.

## Further reactions
- D-Glucose 1-phosphate <=> D-Glucose 6-phosphate (R08639, EC 5.4.2.2). Catalysed by phosphomannomutase / phosphoglucomutase: HS7_16760.
- D-Glucose 6-phosphate <=> 1D-myo-Inositol 3-phosphate (R07324, EC 5.5.1.4). Catalysed by myo-inositol-1-phosphate synthase: HS7_18900, HS7_08770.
- 1D-myo-Inositol 3-phosphate => myo-Inositol. 1D-myo-Inositol 3-phosphate + H2O <=> myo-Inositol + Orthophosphate (R01187, EC 3.1.3.25). Catalysed by myo-inositol-1(or 4)-monophosphatase: HS7_16790.

## Compounds on the reference map, across all species
D-Glucose; D-Glucose 6-phosphate; D-Glucose 1-phosphate; myo-Inositol; Streptomycin; dTDP-4-dehydro-beta-L-rhamnose; 2,4,6/3,5-Pentahydroxycyclohexanone; dTDP-glucose; Streptidine 6-phosphate; Streptomycin 6-phosphate; 1-Amino-1-deoxy-scyllo-inositol; Dihydrostreptomycin 6-phosphate; 1-Amino-1-deoxy-scyllo-inositol 4-phosphate; 1-Guanidino-1-deoxy-scyllo-inositol 4-phosphate; 1D-1-Guanidino-3-amino-1,3-dideoxy-scyllo-inositol; dTDP-L-rhamnose; dTDP-L-dihydrostreptose; 1D-myo-Inositol 3-phosphate; 1-Guanidino-1-deoxy-scyllo-inositol; 1D-1-Guanidino-1-deoxy-3-dehydro-scyllo-inositol; O-(1->4)-alpha-L-Dihydrostreptosyl-streptidine 6-phosphate; NDP-N-methyl-L-glucosamine; N1-Amidinostreptamine 6-phosphate; dTDP-4-oxo-6-deoxy-D-glucose

This pathway is Streptomycin biosynthesis - Sulfolobales archaeon HS-7.
KEGG pathway sahs00521
Class: Metabolism > Biosynthesis of other secondary metabolites

Streptomycin is an aminocyclitol-aminoglycoside antibiotic produced by Streptomyces griseus. Streptomycin consists of aminocyclitol (streptidine), 6-deoxyhexose (streptose), and N-methyl-L-glucosamine moieties, which are formed by independent biosynthetic pathways. All of the moieties are derived from D-glucose. The streptidine moiety is synthesized via myo-inositol, which is then oxidized at C-1 and transaminated to give scyllo-inosamine. After phosphorylation, the compound is transamidinated by arginine. The same procedure is repeated at the C-3 position. The streptose moiety is made from D-glucose via a dTDP-glucose pathway. The exact biosynthetic route for the N-methyl-L-glucosamine moiety is unknown, though the biosynthetic gene cluster have been proposed.

## Modules complete in this genome
- dTDP-L-Rha biosynthesis, Glc-1P => dTDP-L-Rha (M00793)

## Related pathways
- Polyketide sugar unit biosynthesis
